# Sulfur metabolism - Bombyx mori (domestic silkworm)
KEGG pathway bmor00920
Organism: Bombyx mori (domestic silkworm) (Eukaryotes > Animals > Insects > Lepidoptera)
Genes are placed on KEGG's reference pathway by orthology. The organism may not use every step.
Class: Metabolism > Energy metabolism

Reactions
Sulfate <=> Adenylyl sulfate. ATP + Sulfate <=> Diphosphate + Adenylyl sulfate (R00529, EC 2.7.7.4). Catalysed by 3'-phosphoadenosine 5'-phosphosulfate synthase: Papss (101745840).
Adenylyl sulfate => 3'-Phosphoadenylyl sulfate. ATP + Adenylyl sulfate <=> ADP + 3'-Phosphoadenylyl sulfate (R00509, EC 2.7.1.25). Catalysed by 3'-phosphoadenosine 5'-phosphosulfate synthase: Papss.
O-Acetyl-L-serine + Hydrogen sulfide => L-Cysteine. O-Acetyl-L-serine + Hydrogen sulfide <=> L-Cysteine + Acetate (R00897, EC 2.5.1.47). Catalysed by cysteine synthase: 101745635.
3'-Phosphoadenylyl sulfate => Adenylyl sulfate. 3'-Phosphoadenylyl sulfate + H2O <=> Adenylyl sulfate + Orthophosphate (R00508, EC 3.1.3.7). Catalysed by 3'(2'), 5'-bisphosphate nucleotidase: 101738163; Golgi-resident PAP phosphatase: 101743017.
Sulfite => Sulfate. Sulfite + Oxygen + H2O <=> Sulfate + Hydrogen peroxide (R00533, EC 1.8.3.1). Catalysed by sulfite oxidase: shop (101743629).
Hydrogen sulfide => S-Sulfanylglutathione. Hydrogen sulfide + Glutathione + Quinone <=> S-Sulfanylglutathione + Hydroquinone (R11929, EC 1.8.5.8). Catalysed by eukaryotic sulfide quinone oxidoreductase: Sqor (101740027).
S-Sulfanylglutathione => Sulfite. S-Sulfanylglutathione + Oxygen + H2O <=> Glutathione + Sulfite (R08678, EC 1.13.11.18). Catalysed by sulfur dioxygenase: sprt (105841811), 101745571.
Methanethiol => Hydrogen sulfide. Methanethiol + Oxygen + H2O <=> Hydrogen sulfide + Formaldehyde + Hydrogen peroxide (R01851, EC 1.8.3.4). Catalysed by methanethiol oxidase: 101735354.
